Pentose phosphate pathway in Gordonia araii NBRC 100433

Class: Carbohydrate degradation. Proteins placed by automatic annotation (unreviewed entries).

Sub-pathway: D-glyceraldehyde 3-phosphate and beta-D-fructose 6-phosphate from D-ribose 5-phosphate and D-xylulose 5-phosphate (non-oxidative stage)
Step 2 of 3: transaldolase (EC 2.2.1.2). Genes: tal (GOARA_036_01420, G7H0N5)
  D-sedoheptulose 7-phosphate + D-glyceraldehyde 3-phosphate = D-erythrose 4-phosphate + beta-D-fructose 6-phosphate [RHEA:17053]

Sub-pathway: D-ribulose 5-phosphate from D-glucose 6-phosphate (oxidative stage)
Step 1 of 3: glucose-6-phosphate dehydrogenase (NADP(+)) (EC 1.1.1.49); glucose-6-phosphate dehydrogenase [NAD(P)(+)] (EC 1.1.1.363). Genes: zwf (GOARA_036_01410, G7H0N4)
  D-glucose 6-phosphate + NADP(+) = 6-phospho-D-glucono-1,5-lactone + NADPH + H(+) [RHEA:15841]
Step 2 of 3: 6-phosphogluconolactonase (EC 3.1.1.31). Genes: pgl (GOARA_036_01390, G7H0N2)
  6-phospho-D-glucono-1,5-lactone + H2O = 6-phospho-D-gluconate + H(+) [RHEA:12556]
Step 3 of 3: phosphogluconate dehydrogenase (NADP(+)-dependent, decarboxylating) (EC 1.1.1.44). Genes: gnd (GOARA_036_01800, G7H0S2)
  6-phospho-D-gluconate + NADP(+) = D-ribulose 5-phosphate + CO2 + NADPH [RHEA:10116]
